# Pinene, camphor and geraniol degradation - Brevundimonas vancanneytii
KEGG pathway bvy00907
Organism: Brevundimonas vancanneytii (Prokaryotes > Bacteria > Alphaproteobacteria > Brevundimonas)
Projected from a reference pathway through KEGG orthologs, so not all of it need apply to this organism.
Class: Metabolism > Metabolism of terpenoids and polyketides

Reactions
- 3-Hydroxy-3-(4-methylpent-3-en-1-yl)glutaryl-CoA => 7-Methyl-3-oxo-6-octenoyl-CoA. 3-Hydroxy-3-(4-methylpent-3-en-1-yl)glutaryl-CoA <=> 7-Methyl-3-oxo-6-octenoyl-CoA + Acetate (R08090, EC 4.1.3.4). Catalysed by hydroxymethylglutaryl-CoA lyase: yngG (NCTC9239_02835).
- 7-Methyl-3-oxo-6-octenoyl-CoA => 5-Methylhex-4-enoyl-CoA. 7-Methyl-3-oxo-6-octenoyl-CoA + CoA <=> 5-Methylhex-4-enoyl-CoA + Acetyl-CoA (R08091, EC 2.3.1.16). Catalysed by acetyl-CoA acyltransferase: fadA_4 (NCTC9239_02347).
- (2E)-5-Methylhexa-2,4-dienoyl-CoA => 3-Hydroxy-5-methylhex-4-enoyl-CoA. (2E)-5-Methylhexa-2,4-dienoyl-CoA + H2O <=> 3-Hydroxy-5-methylhex-4-enoyl-CoA (R08093, EC 4.2.1.17). Catalysed by 3-hydroxyacyl-CoA dehydrogenase / enoyl-CoA hydratase / 3-hydroxybutyryl-CoA epimerase: fadJ (NCTC9239_00071).
- 3-Hydroxy-5-methylhex-4-enoyl-CoA => 5-Methyl-3-oxo-4-hexenoyl-CoA. 3-Hydroxy-5-methylhex-4-enoyl-CoA + NAD+ <=> 5-Methyl-3-oxo-4-hexenoyl-CoA + NADH + H+ (R08094, EC 1.1.1.35). Catalysed by 3-hydroxyacyl-CoA dehydrogenase / enoyl-CoA hydratase / 3-hydroxybutyryl-CoA epimerase: fadJ.
- 5-Methyl-3-oxo-4-hexenoyl-CoA => 3-Methylcrotonyl-CoA. 5-Methyl-3-oxo-4-hexenoyl-CoA + CoA <=> 3-Methylcrotonyl-CoA + Acetyl-CoA (R08095, EC 2.3.1.16). Catalysed by acetyl-CoA acyltransferase: fadA_4.
- cis-2-Methyl-5-isopropylhexa-2,5-dienoyl-CoA => 3-Hydroxy-2,6-dimethyl-5-methylene-heptanoyl-CoA. cis-2-Methyl-5-isopropylhexa-2,5-dienoyl-CoA + H2O <=> 3-Hydroxy-2,6-dimethyl-5-methylene-heptanoyl-CoA (R06411, EC 4.2.1.17). Catalysed by 3-hydroxyacyl-CoA dehydrogenase / enoyl-CoA hydratase / 3-hydroxybutyryl-CoA epimerase: fadJ.
- trans-2-Methyl-5-isopropylhexa-2,5-dienoyl-CoA => 3-Hydroxy-2,6-dimethyl-5-methylene-heptanoyl-CoA. trans-2-Methyl-5-isopropylhexa-2,5-dienoyl-CoA + H2O <=> 3-Hydroxy-2,6-dimethyl-5-methylene-heptanoyl-CoA (R06412, EC 4.2.1.17). Catalysed by 3-hydroxyacyl-CoA dehydrogenase / enoyl-CoA hydratase / 3-hydroxybutyryl-CoA epimerase: fadJ.
- Links (R)-(+)-Citronellal and Citronellate. (R)-(+)-Citronellal + NAD+ + H2O <=> Citronellate + NADH + H+ (R08087, EC 1.2.1.-). Catalysed by citronellol/citronellal dehydrogenase: fabG_3 (NCTC9239_02315).
- Links (S)-(-)-Citronellal and Citronellate. (S)-(-)-Citronellal + NAD+ + H2O <=> Citronellate + NADH + H+ (R08096, EC 1.2.1.-). Catalysed by citronellol/citronellal dehydrogenase: fabG_3.
- Links beta-Citronellol and (R)-(+)-Citronellal. beta-Citronellol + NAD+ <=> (R)-(+)-Citronellal + NADH + H+ (R10125, EC 1.1.1.-). Catalysed by citronellol/citronellal dehydrogenase: fabG_3.
- Links (-)-Citronellol and (S)-(-)-Citronellal. (-)-Citronellol + NAD+ <=> (S)-(-)-Citronellal + NADH + H+ (R10126, EC 1.1.1.-). Catalysed by citronellol/citronellal dehydrogenase: fabG_3.
